A KEGG organism pathway
Organism: Crocosphaera watsonii (Prokaryotes > Bacteria > Cyanobacteriota > Crocosphaera)
Derived from the reference map by orthology, which does not show that the pathway is active here.

[Reaction sequence 1]
1. L-Glutamate => L-Glutamyl 5-phosphate. ATP + L-Glutamate <=> ADP + L-Glutamyl 5-phosphate (R00239, EC 2.7.2.11). Catalysed by glutamate 5-kinase: CwatDRAFT_3087.
2. L-Glutamyl 5-phosphate => L-Glutamate 5-semialdehyde. L-Glutamate 5-semialdehyde + Orthophosphate + NADP+ <=> L-Glutamyl 5-phosphate + NADPH + H+ (R03313, EC 1.2.1.41). Catalysed by glutamate-5-semialdehyde dehydrogenase: CwatDRAFT_1414, CwatDRAFT_5093.
3. L-Glutamate 5-semialdehyde <=> (S)-1-Pyrroline-5-carboxylate. L-Glutamate 5-semialdehyde <=> (S)-1-Pyrroline-5-carboxylate + H2O (R03314). Non-enzymatic.
4. (S)-1-Pyrroline-5-carboxylate <=> L-Proline. L-Proline + NADP+ <=> (S)-1-Pyrroline-5-carboxylate + NADPH + H+ (R01251, EC 1.5.1.2). Catalysed by pyrroline-5-carboxylate reductase: CwatDRAFT_4835.

[Reaction sequence 2]
1. L-Proline => (S)-1-Pyrroline-5-carboxylate. L-Proline + Quinone <=> (S)-1-Pyrroline-5-carboxylate + Hydroquinone (R01253, EC 1.5.5.2). Catalysed by RHH-type transcriptional regulator, proline utilization regulon repressor / proline dehydrogenase / delta 1-pyrroline-5-carboxylate dehydrogenase: CwatDRAFT_0865.
2. (S)-1-Pyrroline-5-carboxylate <=> L-Glutamate 5-semialdehyde. L-Glutamate 5-semialdehyde <=> (S)-1-Pyrroline-5-carboxylate + H2O (R03314). Non-enzymatic.
3. L-Glutamate 5-semialdehyde => L-Glutamate. L-Glutamate 5-semialdehyde + NADP+ + H2O <=> L-Glutamate + NADPH + H+ (R13148, EC 1.2.1.88). Catalysed by RHH-type transcriptional regulator, proline utilization regulon repressor / proline dehydrogenase / delta 1-pyrroline-5-carboxylate dehydrogenase: CwatDRAFT_0865.

[Further reactions]
- N4-Acetylaminobutanal => 4-Acetamidobutanoate. N4-Acetylaminobutanal + NAD+ + H2O <=> 4-Acetamidobutanoate + NADH + H+ (R05050, EC 1.2.1.3). Catalysed by aldehyde dehydrogenase (NAD+): CwatDRAFT_0842, CwatDRAFT_1032.
- (S)-1-Pyrroline-5-carboxylate <=> L-Proline. L-Proline + NAD+ <=> (S)-1-Pyrroline-5-carboxylate + NADH + H+ (R01248, EC 1.5.1.2). Catalysed by pyrroline-5-carboxylate reductase: CwatDRAFT_4835.
- L-Arginine => L-Ornithine. L-Arginine + 2 H2O <=> L-Ornithine + CO2 + 2 Ammonia (R13308, EC 3.5.3.27). Catalysed by arginine dihydrolase / ornithine cyclodeaminase: CwatDRAFT_0830.
- 4-Guanidinobutanamide => 4-Guanidinobutanoate. 4-Guanidinobutanamide + H2O <=> 4-Guanidinobutanoate + Ammonia (R03180, EC 3.5.1.4). Catalysed by amidase: CwatDRAFT_5696, CwatDRAFT_6564.
- 4-Aminobutyraldehyde => 4-Aminobutanoate. 4-Aminobutyraldehyde + NADP+ + H2O <=> 4-Aminobutanoate + NADPH + H+ (R01986, EC 1.2.1.3). Catalysed by aldehyde dehydrogenase (NAD+): CwatDRAFT_0842, CwatDRAFT_1032.
- 4-Aminobutyraldehyde => 4-Aminobutanoate. 4-Aminobutyraldehyde + NAD+ + H2O <=> 4-Aminobutanoate + NADH + H+ (R02549, EC 1.2.1.3). Catalysed by aldehyde dehydrogenase (NAD+): CwatDRAFT_0842, CwatDRAFT_1032.
- Creatinine <=> Creatine. Creatinine + H2O <=> Creatine (R01884, EC 3.5.2.10). Catalysed by creatinine amidohydrolase: CwatDRAFT_2766, CwatDRAFT_4746.
- Creatinine => N-Methylhydantoin. Creatinine + H2O <=> N-Methylhydantoin + Ammonia (R02922, EC 3.5.4.21). Catalysed by cytosine/creatinine deaminase: CwatDRAFT_1740.
- N-Methylhydantoin <=> N-Carbamoylsarcosine. ATP + N-Methylhydantoin + 2 H2O <=> ADP + Orthophosphate + N-Carbamoylsarcosine (R03187, EC 3.5.2.14). Catalysed by N-methylhydantoinase B: CwatDRAFT_1861.
- L-Glutamate 5-semialdehyde => L-Glutamate. L-Glutamate 5-semialdehyde + NAD+ + H2O <=> L-Glutamate + NADH + H+ (R00245, EC 1.2.1.88). Catalysed by RHH-type transcriptional regulator, proline utilization regulon repressor / proline dehydrogenase / delta 1-pyrroline-5-carboxylate dehydrogenase: CwatDRAFT_0865.
- (S)-1-Pyrroline-5-carboxylate => L-Glutamate. (S)-1-Pyrroline-5-carboxylate + NAD+ + 2 H2O <=> L-Glutamate + NADH + H+ (R00707, EC 1.2.1.88). Catalysed by RHH-type transcriptional regulator, proline utilization regulon repressor / proline dehydrogenase / delta 1-pyrroline-5-carboxylate dehydrogenase: CwatDRAFT_0865.
- L-1-Pyrroline-3-hydroxy-5-carboxylate => Hydroxyproline. Hydroxyproline + NAD+ <=> L-1-Pyrroline-3-hydroxy-5-carboxylate + NADH + H+ (R03291, EC 1.5.1.2). Catalysed by pyrroline-5-carboxylate reductase: CwatDRAFT_4835.
- L-1-Pyrroline-3-hydroxy-5-carboxylate => Hydroxyproline. Hydroxyproline + NADP+ <=> L-1-Pyrroline-3-hydroxy-5-carboxylate + NADPH + H+ (R03293, EC 1.5.1.2). Catalysed by pyrroline-5-carboxylate reductase: CwatDRAFT_4835.
- L-4-Hydroxyglutamate semialdehyde => L-erythro-4-Hydroxyglutamate. L-erythro-4-Hydroxyglutamate + NADH + H+ <=> L-4-Hydroxyglutamate semialdehyde + NAD+ + H2O (R05051, EC 1.2.1.88). Catalysed by RHH-type transcriptional regulator, proline utilization regulon repressor / proline dehydrogenase / delta 1-pyrroline-5-carboxylate dehydrogenase: CwatDRAFT_0865.
- L-erythro-4-Hydroxyglutamate => (4R)-4-Hydroxy-2-oxoglutarate. L-erythro-4-Hydroxyglutamate + 2-Oxoglutarate <=> (4R)-4-Hydroxy-2-oxoglutarate + L-Glutamate (R05052, EC 2.6.1.1). Catalysed by aspartate aminotransferase: CwatDRAFT_2196; aspartate aminotransferase: CwatDRAFT_5572.
- L-1-Pyrroline-3-hydroxy-5-carboxylate => L-erythro-4-Hydroxyglutamate. L-1-Pyrroline-3-hydroxy-5-carboxylate + NAD+ + 2 H2O <=> L-erythro-4-Hydroxyglutamate + NADH + H+ (R04444, EC 1.2.1.88). Catalysed by RHH-type transcriptional regulator, proline utilization regulon repressor / proline dehydrogenase / delta 1-pyrroline-5-carboxylate dehydrogenase: CwatDRAFT_0865.
- L-1-Pyrroline-3-hydroxy-5-carboxylate => L-erythro-4-Hydroxyglutamate. L-1-Pyrroline-3-hydroxy-5-carboxylate + NADP+ + 2 H2O <=> L-erythro-4-Hydroxyglutamate + NADPH + H+ (R04445, EC 1.2.1.88). Catalysed by RHH-type transcriptional regulator, proline utilization regulon repressor / proline dehydrogenase / delta 1-pyrroline-5-carboxylate dehydrogenase: CwatDRAFT_0865.
- L-Ornithine <=> L-Proline. L-Ornithine <=> L-Proline + Ammonia (R00671, EC 4.3.1.12). Catalysed by arginine dihydrolase / ornithine cyclodeaminase: CwatDRAFT_0830.

Name of this pathway: Arginine and proline metabolism - Crocosphaera watsonii
KEGG pathway cwa00330
Class: Metabolism > Amino acid metabolism

[Modules complete in this genome]
- Proline biosynthesis, glutamate => proline (M00015)
- Proline degradation, proline => glutamate (M00970)
